# Novobiocin biosynthesis - Thermodesulfobacterium sp. TA1
KEGG pathway thet00401
Organism: Thermodesulfobacterium sp. TA1 (Prokaryotes > Bacteria > Thermodesulfobacteriota > Thermodesulfobacterium)
Derived from the reference map by orthology, which does not show that the pathway is active here.
Class: Metabolism > Biosynthesis of other secondary metabolites

Reactions:
* L-Tyrosine <=> 3-(4-Hydroxyphenyl)pyruvate. L-Tyrosine + 2-Oxoglutarate <=> 3-(4-Hydroxyphenyl)pyruvate + L-Glutamate (R00734, EC 2.6.1.1, 2.6.1.9). Catalysed by aspartate aminotransferase: F1847_03195; histidinol-phosphate aminotransferase: F1847_04755; aspartate aminotransferase: F1847_05715.
* Prephenate => 3-(4-Hydroxyphenyl)pyruvate. Prephenate + NAD+ <=> 3-(4-Hydroxyphenyl)pyruvate + CO2 + NADH + H+ (R01728, EC 1.3.1.12). Catalysed by prephenate dehydrogenase: F1847_02580.
